AMP biosynthesis via salvage pathway in Hoylesella loescheii DSM 19665 = JCM 12249 = ATCC 15930

Class: Purine metabolism. Proteins placed by automatic annotation (unreviewed entries).

Sub-pathway: AMP from ADP
Step 1 of 1: adenylate kinase (EC 2.7.4.3). Genes: adk (HMPREF1991_01249, A0A069QS78)
  AMP + ATP = 2 ADP [RHEA:12973]

Sub-pathway: AMP from adenine
Step 1 of 1: adenine phosphoribosyltransferase (EC 2.4.2.7). Genes: apt (HMPREF1991_01500, A0A069QHS7)
  AMP + diphosphate = 5-phospho-alpha-D-ribose 1-diphosphate + adenine [RHEA:16609]
